Pathway: Porphyrin metabolism - Magallana angulata (Portugese oyster)
KEGG pathway canu00860
Organism: Magallana angulata (Portugese oyster) (Eukaryotes > Animals > other Protostomes > Mollusks)
Derived from the reference map by orthology, which does not show that the pathway is active here.
Class: Metabolism > Metabolism of cofactors and vitamins

Heme biosynthesis, plants and bacteria, glutamate => heme (module M00121, partly present):
1) L-Glutamate => L-Glutamyl-tRNA(Glu). tRNA(Glu) + L-Glutamate + ATP <=> L-Glutamyl-tRNA(Glu) + Diphosphate + AMP (R05578, EC 6.1.1.17). Catalysed by glutamyl-tRNA synthetase: 128182418; bifunctional glutamyl/prolyl-tRNA synthetase: 128177162.
2) L-Glutamyl-tRNA(Glu) => (S)-4-Amino-5-oxopentanoate. Reaction R04109. No gene is listed for this step.
3) (S)-4-Amino-5-oxopentanoate => 5-Aminolevulinate. Reaction R02272. No gene is listed for this step.
4) 5-Aminolevulinate => Porphobilinogen. 2 5-Aminolevulinate <=> Porphobilinogen + 2 H2O (R00036, EC 4.2.1.24). Catalysed by porphobilinogen synthase: 128156571.
5) Porphobilinogen => Hydroxymethylbilane. 4 Porphobilinogen + H2O <=> Hydroxymethylbilane + 4 Ammonia (R00084, EC 2.5.1.61). Catalysed by hydroxymethylbilane synthase: 128163148, 128156174, 128156638.
6) Hydroxymethylbilane => Uroporphyrinogen III. Hydroxymethylbilane <=> Uroporphyrinogen III + H2O (R03165, EC 4.2.1.75). Catalysed by uroporphyrinogen-III synthase: 128181452.
7) Uroporphyrinogen III => Coproporphyrinogen III. Reaction R03197. No gene is listed for this step.
8) Coproporphyrinogen III => Protoporphyrinogen IX. Coproporphyrinogen III + Oxygen <=> Protoporphyrinogen IX + 2 CO2 + 2 H2O (R03220, EC 1.3.3.3). Catalysed by coproporphyrinogen III oxidase: 128185947.
9) Protoporphyrinogen IX => Protoporphyrin. Protoporphyrinogen IX + 3 Oxygen <=> Protoporphyrin + 3 Hydrogen peroxide (R03222, EC 1.3.3.4). Catalysed by protoporphyrinogen/coproporphyrinogen III oxidase: 128182552.
10) Protoporphyrin => Heme. Protoporphyrin + Fe2+ <=> Heme + 2 H+ (R00310, EC 4.98.1.1). Catalysed by protoporphyrin/coproporphyrin ferrochelatase: 128173621.

Heme biosynthesis, bacteria, glutamyl-tRNA => coproporphyrin III => heme (module M00926, partly present):
1) L-Glutamyl-tRNA(Glu) => (S)-4-Amino-5-oxopentanoate. Reaction R04109. No gene is listed for this step.
2) (S)-4-Amino-5-oxopentanoate => 5-Aminolevulinate. Reaction R02272. No gene is listed for this step.
3) 5-Aminolevulinate => Porphobilinogen. Reaction R00036 (128156571), as in step 4 of module M00121.
4) Porphobilinogen => Hydroxymethylbilane. Reaction R00084 (128163148, 128156174, 128156638), as in step 5 of module M00121.
5) Hydroxymethylbilane => Uroporphyrinogen III. Reaction R03165 (128181452), as in step 6 of module M00121.
6) Uroporphyrinogen III => Coproporphyrinogen III. Reaction R03197. No gene is listed for this step.
7) Coproporphyrinogen III => Coproporphyrin III. Coproporphyrinogen III + 3 Oxygen <=> Coproporphyrin III + 3 Hydrogen peroxide (R04178, EC 1.3.3.15). Catalysed by protoporphyrinogen/coproporphyrinogen III oxidase: 128182552.
8) Coproporphyrin III => Fe-coproporphyrin III. Fe-coproporphyrin III + 2 H+ <=> Coproporphyrin III + Fe2+ (R11329, EC 4.99.1.9). Catalysed by protoporphyrin/coproporphyrin ferrochelatase: 128173621.
9) Fe-coproporphyrin III => Heme. Reaction R11522. No gene is listed for this step.

Further reactions:
- Cob(II)yrinate a,c diamide => Adenosyl cobyrinate a,c diamide. 2 ATP + 2 Cob(II)yrinate a,c diamide + [Reduced NADPH---hemoprotein reductase] <=> 2 Triphosphate + 2 Adenosyl cobyrinate a,c diamide + [Oxidized NADPH---hemoprotein reductase] (R12184, EC 2.5.1.17). Catalysed by cob(I)alamin adenosyltransferase: 128188808.
- Glycine => 5-Aminolevulinate. Succinyl-CoA + Glycine <=> 5-Aminolevulinate + CoA + CO2 (R00830, EC 2.3.1.37). Catalysed by 5-aminolevulinate synthase: 128159595.
- Cob(I)yrinate a,c diamide => Adenosyl cobyrinate a,c diamide. Cob(I)yrinate a,c diamide + ATP <=> Adenosyl cobyrinate a,c diamide + Triphosphate (R05220, EC 2.5.1.17). Catalysed by cob(I)alamin adenosyltransferase: 128188808.
- Chlorophyll a => Chlorophyllide. Chlorophyll a + H2O <=> Chlorophyllide + Phytol (R05618, EC 3.1.1.14). Catalysed by chlorophyllase: 128188310.
- Chlorophyll b => Chlorophyllide b. Chlorophyll b + H2O <=> Chlorophyllide b + Phytol (R09068, EC 3.1.1.14). Catalysed by chlorophyllase: 128188310.
- Fe2+ => Fe3+. Oxygen + 4 Fe2+ + 4 H+ <=> 4 Fe3+ + 2 H2O (R00078, EC 1.16.3.1). Catalysed by ferritin heavy chain: 128180145, 128180146, 128185864, 128188279; frataxin: 128178066.
- Biliverdin => Bilirubin. Bilirubin + NAD+ <=> Biliverdin + NADH + H+ (R02391, EC 1.3.1.24). Catalysed by biliverdin reductase: 128183292.
- Bilirubin beta-diglucuronide => D-Urobilinogen. Bilirubin beta-diglucuronide + 2 H2O + 3 Reduced acceptor <=> D-Urobilinogen + 2 D-Glucuronate + 3 Acceptor (R04979, EC 3.2.1.31). Catalysed by beta-glucuronidase: 128188162.
- Biliverdin => Bilirubin. Bilirubin + NADP+ <=> Biliverdin + NADPH + H+ (R02393, EC 1.3.1.24). Catalysed by biliverdin reductase: 128183292.
- Heme => Cytochrome c. Cytochrome c <=> Apocytochrome c + Heme (R02480, EC 4.4.1.17). Catalysed by cytochrome c heme-lyase: 128165281.
- Heme => Heme O. Heme + H2O + trans,trans-Farnesyl diphosphate <=> Heme O + Diphosphate (R07411, EC 2.5.1.141). Catalysed by heme o synthase: 128165560.
- Heme O => Heme A. Heme O + H2O + 2 Acceptor <=> Heme A + 2 Reduced acceptor (R07412, EC 1.17.99.9). Catalysed by heme a synthase: 128180797.
- Cob(I)alamin => Cobamide coenzyme. ATP + Cob(I)alamin <=> Triphosphate + Cobamide coenzyme (R01492, EC 2.5.1.17). Catalysed by cob(I)alamin adenosyltransferase: 128188808.
- Cobinamide => Adenosyl cobinamide. ATP + Cobinamide <=> Triphosphate + Adenosyl cobinamide (R07268, EC 2.5.1.17). Catalysed by cob(I)alamin adenosyltransferase: 128188808.
